# Cyanoamino acid metabolism - Salinivibrio proteolyticus
KEGG pathway spro00460
Organism: Salinivibrio proteolyticus (Prokaryotes > Bacteria > other Gammaproteobacteria > Salinivibrio)
Genes are placed on KEGG's reference pathway by orthology. The organism may not use every step.
Class: Metabolism > Metabolism of other amino acids

## Reactions
  L-Asparagine => L-Aspartate. L-Asparagine + H2O <=> L-Aspartate + Ammonia (R00485, EC 3.5.1.1). Catalysed by L-asparaginase: ansA (N7E60_10175).
  Glycine <=> L-Serine. 5,10-Methylenetetrahydrofolate + Glycine + H2O <=> Tetrahydrofolate + L-Serine (R00945, EC 2.1.2.1). Catalysed by glycine hydroxymethyltransferase: N7E60_10990, N7E60_17015.
  Glycine => Hydrogen cyanide. Glycine + 2 Acceptor <=> Hydrogen cyanide + CO2 + 2 Reduced acceptor (R05704, EC 1.4.99.5). Catalysed by hydrogen cyanide synthase HcnA: N7E60_17180; hydrogen cyanide synthase HcnB: N7E60_17185; hydrogen cyanide synthase HcnC: N7E60_17190.
